Organism: Arabidopsis thaliana Ler
Source: LerCyc enzyme list, placed on PMN pathways by enzyme name (computationally predicted pathway/genome database)

Reactions in order:
1. L-fucopyranose + ATP => β-L-fucose 1-phosphate + ADP + H+ (EC 2.7.1.52)
   enzyme: L-fucokinase, encoded by GENE-AXX17_AT1G00260
2. H+ + β-L-fucose 1-phosphate + GTP => GDP-β-L-fucose + diphosphate (EC 2.7.7.30)
   enzyme: GDP-L-fucose pyrophosphorylase, encoded by GENE-AXX17_AT1G00260

Genes (1): GENE-AXX17_AT1G00260

Pathway name: GDP-L-fucose biosynthesis II (from L-fucose)

Identifier: PWY-6
Synonyms: GDP-L-fucose biosynthesis (salvage pathway)
Pathway class: GDP-sugar Biosynthesis
Evidence in the reference record: author statement, experimental
References: PMID 5704313

Summary (from the reference record of this pathway):
General Information: L-Fucose is an important monosaccharide found in a diverse array of organisms. It is a carbohydrate component of bacterial lipopolysaccharides, mammalian and plant glycoproteins (such as the human antigenic glycoproteins or glycolipids of erythrocyte membranes) and various plant cell wall polysaccharides. It is found in xyloglucans and rhamnogalacturonans I and II. Fucosylation is performed by fucosyltransferases which require the activated form GDP-L-fucose (GDP-Fuc) as the donor substrate. The formation of UDP-Fuc occurs via two routes: a) a salvage pathway leading to the formation of UDP-Fuc from free L-fucose (this pathway), and b) a de novo synthesis route from GDP-D-mannose (GDP-L-fucose biosynthesis I (from GDP-D-mannose)). In plants, biosynthesis of GDP-L-fucose is thought to occur mainly through de novo synthesis. The primary role of the sugar salvage pathways is presumed to be in the recycling of sugars derived from the turnover of macromolecules such as polysaccharides, galactolipids and proteoglycans, which have sugar components. Although the presence of GDP-L-fucose pyrophosphorylase activity in sycamore cell cultures and corn roots has been suggested [PMID 5704313, 646802] no enzyme of this pathway have yet been described in plants.
